Riboflavin and CoQ disorders
Organism: Mus musculus. WikiPathways WP5037.
This pathway was inferred from Homo sapiens pathway WP5037.gpml (WP5037_r140357) with a 83.0% conversion rate.
Classified as: riboflavin deficiency; primary coenzyme Q10 deficiency 4; Brown-Vialetto-Van Laere syndrome; riboflavin metabolic pathway; ubiquinone biosynthetic pathway; primary coenzyme Q10 deficiency 1; Brown-Vialetto-Van Laere syndrome 1; Fazio-Londe disease; Brown-Vialetto-Van Laere syndrome 2; primary coenzyme Q10 deficiency 3; primary coenzyme Q10 deficiency 6; primary coenzyme Q10 deficiency 2; coenzyme Q10 deficiency disease; primary coenzyme Q10 deficiency 5

Riboflavin (aka Vitamin B2) is used as molecular precursor for the formation of FAD and FMN, which are both essential cofactors in beta-oxidation, branched-chain-amino-acid catabolism and the mitochondrial electron transport of the TCA cycle.

Coenzyme Q10 (aka ubiquinone or CoQ10) functions as a electron carrier, antioxidant and influences pyrimidine metabolism directly.

This pathway was inspired by Chapter 16 (ed. 4) from the book of Blau (ISBN 3642403360 (978-3642403361)).

Steps of the pathway:
- [Mevalonate pathway] [cytosol] leads to CoQ10 [mitochondria] (dashed line)
- CoQ10 [mitochondria] leads to [OXPHOS] [mitochondria] (dashed line)
- CoQ10 [mitochondria] leads to [Pyrimidine metabolism and related disorders] [mitochondria] (dashed line)
- Etfdh [nucleus] -> Etfdh [mitochondria] (transcription/translation) (requires FAD [cytosol])
- CETF:AMP:Etfa:ETFB:FAD complex leads to MADD [cytosol] (dashed line)
- Coq8a [mitochondria] leads to CABC1/ADCK3 deficiency [mitochondria] (dashed line; PMID 18319072)
- all-E-10PrP2 [mitochondria] + PHB [mitochondria] is converted to DHB [mitochondria] + PPi [mitochondria] (catalysed by Coq2 [mitochondria]; linked disease: CoQ2 deficiency; Rhea 44565)
- DHB [mitochondria] is converted to DHDB [mitochondria] (catalysed by FAD:Coq6 complex; linked disease: CoQ6 deficiency; Rhea 20362)
- DHDB [mitochondria] is converted to MHDB [mitochondria]
- MHDB [mitochondria] is converted to DMPhOH [mitochondria]
- DMPhOH [mitochondria] is converted to MDMQ10H2 [mitochondria]
- MDMQ10H2 [mitochondria] is converted to DMQ10H2 [mitochondria] (catalysed by Coq7:Fe²⁺:Coq9 complex; linked disease: CoQ9 deficiency)
- DMQ10H2 [mitochondria] is converted to DeMQ10H2 [mitochondria]
- DeMQ10H2 [mitochondria] is converted to Q10H2 [mitochondria]
- Q10H2 [mitochondria] <-> CoQ10 [mitochondria] (Rhea 61980)
- a ubiquinone [cytosol] + FADH2 [cytosol] <=> a ubiquinol [cytosol] + FAD [cytosol] (catalysed by Etfdh [mitochondria]; linked disease: MADD; Rhea 24052)
- Farnesyl-PP [cytosol] + 7 IPP [cytosol] is converted to Trans-nona prenyl-PP [cytosol] + 7 PP [cytosol] (catalysed by Pdss1 [cytosol], Pdss2 [cytosol]; linked disease: PDSS1 deficiency, PDSS2 deficiency; Rhea 55365)
- Farnesyl-PP [cytosol] + 6 IPP [cytosol] is converted to trans-deca prenyl-PP [cytosol] + 6 PP [cytosol] (catalysed by Pdss1 [cytosol], Pdss2 [cytosol]; linked disease: PDSS2 deficiency, PDSS1 deficiency; Rhea 27803)
- Aptx [cytosol] leads to Ataxia oculomotor apraxia 1 (AOA1) [cytosol] (dashed line; PMID 15699391, 17242337)
- Slc52a2 [cytosol] leads to Riboflavin deficiency [cytosol] (dashed line)
- Slc52a2 leads to BVVLS2 (dashed line)
- SLC52A3 leads to BVVLS1 (dashed line)
- SLC52A3 leads to Fazio-Londe syndrome (dashed line)
- RIB -- RIB [cytosol] (catalysed by 2xSlc52a2:SLC52A3 complex; inhibited by FAD [cytosol], FMN [cytosol]; linked disease: BVVLS1, BVVLS2, Fazio-Londe syndrome, Riboflavin deficiency; Rhea 35017; PMID 20463145, 20206331, 21110228, 18632736, 24264046)
- RIB [cytosol] is converted to FMN [cytosol] (catalysed by Rfk [cytosol]; Rhea 14358; PMID 23116402)
- RIB [cytosol] leads to [One-carbon metabolism] [cytosol] (dashed line)
- FMN [cytosol] is converted to FAD [cytosol] (catalysed by Flad1 [cytosol]; Rhea 17238; PMID 23116402)

Gene products (15): Pdss1, Rfk, Coq8a, Aptx, Flad1, Etfdh, Slc52a2, Slc52a3, Etfa, Etfb, Coq2, Coq6, Coq7, Coq9, Pdss2

Small molecules: a ubiquinone (CHEBI:16389), FADH2 (CHEBI:58307), 6 PP (CHEBI:33019), FMN (CHEBI:58210), trans-deca prenyl-PP (CHEBI:60721), CoQ10 (CHEBI:46245), 6 IPP (CHEBI:128769), Farnesyl-PP (CHEBI:175763), AMP (CHEBI:16027), RIB (CHEBI:17015), FMN (CHEBI:17621), FAD (CHEBI:16238), FAD (CHEBI:57692), a ubiquinol (CHEBI:17976), PHB (CHEBI:30763), DHB (CHEBI:64136), all-E-10PrP2 (CHEBI:61011), PPi (CHEBI:29888), DHDB (CHEBI:50775), Q10H2 (CHEBI:64183), DMQ10H2 (CHEBI:64181), DeMQ10H2 (CHEBI:64182), MHDB (CHEBI:50776), DMPhOH (CHEBI:50774), MDMQ10H2 (CHEBI:64180), Fe²⁺ (CHEBI:29033), Trans-nona prenyl-PP (CHEBI:58391), 7 PP (CHEBI:33019), 7 IPP (CHEBI:128769)

Linked pathways: One-carbon metabolism; Mevalonate pathway; Pyrimidine metabolism and related disorders; OXPHOS
Diagram labels: Mitochondria; Cytosol; Legend; Disease; Metabolite; Protein; Pathway
Notes on components:
- Rfk: EC: 2.7.1.26 (according to Rhea)
- Coq8a: aka COQ8A, ADCK3.
- Coq8a: atypical kinase, substrate specificity unknown [https://www.uniprot.org/uniprot/Q8NI60]
- FMN: aka flavin mononucleotide
- trans-deca prenyl-PP: aka all-trans-decaprenyl diphosphate
- CETF: aka electron transfer flavoprotein complex
- Flad1: aka FLAD1, EC 2.7.7.2 [https://en.wikipedia.org/wiki/FMN_adenylyltransferase]
- 6 IPP: aka isopentenyl diphosphate
- Farnesyl-PP: aka Farnesyl PyroPhosphate
- AMP: cofactor [https://en.wikipedia.org/wiki/Electron-transferring_flavoprotein]
- RIB: aka riboflavin
- FAD: aka flavin adenine dinucleotide
- FAD: cofactor [https://en.wikipedia.org/wiki/Electron-transferring_flavoprotein]
- Q10H2: aka ubiquinol-10
- Trans-nona prenyl-PP: aka all-trans-nonaprenyl diphosphate
- 7 IPP: aka isopentenyl diphosphate
Literature for components:
- Coq8a: PMID 25498144, 18319072
- Aptx: PMID 15699391, 17242337
- Flad1: PMID 23116402
- RIB: PMID 23116402
- FAD: PMID 23116402
- Coq2: PMID 16400613
References:
- Yonezawa A, Masuda S, Katsura T, Inui K. Identification and functional characterization of a novel human and rat riboflavin transporter, RFT1. . PMID 18632736
- Forsgren M, Attersand A, Lake S, Grünler J, Swiezewska E, Dallner G, Climent I. Isolation and functional expression of human COQ2, a gene encoding a polyprenyl transferase involved in the synthesis of CoQ. . PMID 15153069
- Green P, Wiseman M, Crow YJ, Houlden H, Riphagen S, Lin JP, Raymond FL, Childs AM, Sheridan E, Edwards S, Josifova DJ. Brown-Vialetto-Van Laere syndrome, a ponto-bulbar palsy with deafness, is caused by mutations in c20orf54. . PMID 20206331
- Yao Y, Yonezawa A, Yoshimatsu H, Masuda S, Katsura T, Inui K. Identification and comparative functional characterization of a new human riboflavin transporter hRFT3 expressed in the brain. . PMID 20463145
- Barile M et al. (2013) Biosynthesis of flavin cofactors in man: implications in health and disease. Curr Pharm Des. PMID 23116402
- Nenad Blau et al. (2014) Physician's Guide to the Diagnosis, Treatment, and Follow-Up of Inherited Metabolic Diseases Springer. ISBN 9783642403361
- Tekle M, Turunen M, Dallner G, Chojnacki T, Swiezewska E. Investigation of coenzyme Q biosynthesis in human fibroblast and HepG2 cells. . PMID 17916383
- Le Ber I et al. (2007) Muscle coenzyme Q10 deficiencies in ataxia with oculomotor apraxia 1. Neurology. PMID 17242337
- Bosch AM, Abeling NG, Ijlst L, Knoester H, van der Pol WL, Stroomer AE, Wanders RJ, Visser G, Wijburg FA, Duran M, Waterham HR. Brown-Vialetto-Van Laere and Fazio Londe syndrome is associated with a riboflavin transporter defect mimicking mild MADD: a new inborn error of metabolism with potential treatment. . PMID 21110228
- Green P et al. (2010) Brown-Vialetto-Van Laere syndrome, a ponto-bulbar palsy with deafness, is caused by mutations in c20orf54. Am J Hum Genet. PMID 20206331
- Quinzii CM et al. (2005) Coenzyme Q deficiency and cerebellar ataxia associated with an aprataxin mutation. Neurology. PMID 15699391
- Stefely JA et al. (2015) Mitochondrial ADCK3 employs an atypical protein kinase-like fold to enable coenzyme Q biosynthesis. Mol Cell. PMID 25498144
- Yoshimatsu H, Yonezawa A, Yao Y, Sugano K, Nakagawa S, Omura T, Matsubara K. Functional involvement of RFVT3/SLC52A3 in intestinal riboflavin absorption. . PMID 24264046
- Quinzii C et al. (2006) A mutation in para-hydroxybenzoate-polyprenyl transferase (COQ2) causes primary coenzyme Q10 deficiency. Am J Hum Genet. PMID 16400613
- Mollet J et al. (2008) CABC1 gene mutations cause ubiquinone deficiency with cerebellar ataxia and seizures. Am J Hum Genet. PMID 18319072
- Bosch AM et al. (2011) Brown-Vialetto-Van Laere and Fazio Londe syndrome is associated with a riboflavin transporter defect mimicking mild MADD: a new inborn error of metabolism with potential treatment. J Inherit Metab Dis. PMID 21110228